Organism: Terrisporobacter hibernicus MCA3, genome GCF_020809405.1 (Clostridia); 8 of 12 orthologous groups of one pathway present.

- ModA, ABC-type molybdate transport system, periplasmic component (COG0725): JW646_RS12420 (WP_228415340.1, 266 aa), JW646_RS13695 (WP_228415455.1, 269 aa)
- ModB, ABC-type molybdate transport system, permease component (COG4149): JW646_RS13700 (WP_228415456.1, 226 aa)
- MoaA, GTP 3',8-cyclase MoaA (COG2896; EC 4.1.99.22): JW646_RS07935 (WP_228417216.1, 325 aa), JW646_RS17460 (WP_074916289.1, 303 aa)
  GTP + AH2 + S-adenosyl-L-methionine = (8S)-3',8-cyclo-7,8-dihydroguanosine 5'-triphosphate + 5'-deoxyadenosine + L-methionine + A + H(+)
- MoaC, Molybdenum cofactor biosynthesis enzyme MoaC (COG0315; EC 4.6.1.17): JW646_RS02675 (WP_148557824.1, 163 aa)
  (8S)-3',8-cyclo-7,8-dihydroguanosine 5'-triphosphate = cyclic pyranopterin phosphate + diphosphate
- MobA, Molybdopterin-guanine dinucleotide biosynthesis protein A (COG0746; EC 2.7.7.77): JW646_RS07950 (WP_228417220.1, 191 aa)
  Mo-molybdopterin + GTP + H(+) = Mo-molybdopterin guanine dinucleotide + diphosphate
- MobB, Molybdopterin-guanine dinucleotide biosynthesis adapter protein (COG1763): JW646_RS07940 (WP_148557012.1, 167 aa)
- MoeA, Molybdopterin Mo-transferase (COG0303; EC 2.10.1.1): JW646_RS07945 (WP_228417218.1, 401 aa), JW646_RS07955 (WP_228417222.1, 344 aa)
  adenylyl-molybdopterin + molybdate = Mo-molybdopterin + AMP + H(+)
- MoaB, Molybdopterin adenylyltransferase MoaB/MogA (COG0521; EC 2.7.7.75): JW646_RS07925 (WP_074919642.1, 163 aa)
  molybdopterin + ATP + H(+) = adenylyl-molybdopterin + diphosphate
Not found in this genome: ModC (COG4148), MoaE (COG0314), MoaD (COG1977), ThiF (COG0476)

Pathway or system: Molybdopterin biosynthesis.
